Pathway: Vitamin B6 metabolism - Chromobacterium sp. ATCC 53434
KEGG pathway chro00750
Organism: Chromobacterium sp. ATCC 53434 (Prokaryotes > Bacteria > Betaproteobacteria > Chromobacterium)
Projected from a reference pathway through KEGG orthologs, so not all of it need apply to this organism.
Class: Metabolism > Metabolism of cofactors and vitamins

Pyridoxal phosphate biosynthesis, erythrose-4P => pyridoxal-P (module M00124, partly present):
1) D-Erythrose 4-phosphate <=> 4-Phospho-D-erythronate. Reaction R01825. No gene is listed for this step.
2) 4-Phospho-D-erythronate <=> 2-Oxo-3-hydroxy-4-phosphobutanoate. Reaction R04210. No gene is listed for this step.
3) 2-Oxo-3-hydroxy-4-phosphobutanoate <=> O-Phospho-4-hydroxy-L-threonine. O-Phospho-4-hydroxy-L-threonine + 2-Oxoglutarate <=> 2-Oxo-3-hydroxy-4-phosphobutanoate + L-Glutamate (R05085, EC 2.6.1.52). Catalysed by phosphoserine aminotransferase: CXB49_09350.
4) O-Phospho-4-hydroxy-L-threonine => 2-Amino-3-oxo-4-phosphonooxybutyrate. O-Phospho-4-hydroxy-L-threonine + NAD+ <=> 2-Amino-3-oxo-4-phosphonooxybutyrate + NADH + H+ (R05681, EC 1.1.1.262). Catalysed by 4-hydroxythreonine-4-phosphate dehydrogenase: pdxA (CXB49_19115).
5) 2-Amino-3-oxo-4-phosphonooxybutyrate => 3-Amino-2-oxopropyl phosphate. 2-Amino-3-oxo-4-phosphonooxybutyrate <=> 3-Amino-2-oxopropyl phosphate + CO2 (R07406, EC 1.1.1.262). Catalysed by 4-hydroxythreonine-4-phosphate dehydrogenase: pdxA.
6) 3-Amino-2-oxopropyl phosphate => Pyridoxine phosphate. 3-Amino-2-oxopropyl phosphate + 1-Deoxy-D-xylulose 5-phosphate <=> Pyridoxine phosphate + Orthophosphate + 2 H2O (R05838, EC 2.6.99.2). Catalysed by pyridoxine 5-phosphate synthase: CXB49_12220.
7) Pyridoxine phosphate => Pyridoxal phosphate. Pyridoxine phosphate + Oxygen <=> Hydrogen peroxide + Pyridoxal phosphate (R00278, EC 1.4.3.5). Catalysed by pyridoxamine 5'-phosphate oxidase: pdxH (CXB49_20395).

Further reactions:
O-Phospho-4-hydroxy-L-threonine => 4-Hydroxy-L-threonine. O-Phospho-4-hydroxy-L-threonine + H2O <=> 4-Hydroxy-L-threonine + Orthophosphate (R05086, EC 4.2.3.1). Catalysed by threonine synthase: CXB49_17265.
Pyridoxal phosphate => Pyridoxal. Pyridoxal phosphate + H2O <=> Pyridoxal + Orthophosphate (R00173, EC 3.1.3.74). Catalysed by sugar-phosphatase / pyridoxal phosphatase: CXB49_17375.
Pyridoxine <=> Pyridoxal. Pyridoxine + Oxygen <=> Pyridoxal + Hydrogen peroxide (R01711, EC 1.4.3.5). Catalysed by pyridoxamine 5'-phosphate oxidase: pdxH.
Pyridoxine phosphate => Pyridoxine. Pyridoxine + Orthophosphate <=> Pyridoxine phosphate + H2O (R01911, EC 3.1.3.74). Catalysed by sugar-phosphatase / pyridoxal phosphatase: CXB49_17375.
Pyridoxamine phosphate => Pyridoxal phosphate. Pyridoxamine phosphate + H2O + Oxygen <=> Pyridoxal phosphate + Ammonia + Hydrogen peroxide (R00277, EC 1.4.3.5). Catalysed by pyridoxamine 5'-phosphate oxidase: pdxH.
Pyridoxamine <=> Pyridoxal. Pyridoxamine + H2O + Oxygen <=> Pyridoxal + Ammonia + Hydrogen peroxide (R01710, EC 1.4.3.5). Catalysed by pyridoxamine 5'-phosphate oxidase: pdxH.
